5-phospho-alpha-D-ribose 1-diphosphate biosynthesis in Phytohabitans houttuyneae

Class: Metabolic intermediate biosynthesis. Proteins placed by automatic annotation (unreviewed entries).

Sub-pathway: 5-phospho-alpha-D-ribose 1-diphosphate from D-ribose 5-phosphate (route I)
Step 1 of 1: ribose-phosphate diphosphokinase (EC 2.7.6.1). Genes: prsA (Phou_046720, A0A6V8K5L0)
  D-ribose 5-phosphate + ATP = 5-phospho-alpha-D-ribose 1-diphosphate + AMP + H(+) [RHEA:15609]
